Gut microbiome atlas model msp_0919: Pantothenate and CoA biosynthesis
Organism: unclassified Sutterella (metagenomic species pangenome msp_0919)
8 reactions.
The model file names no subsystems; reactions are grouped by the subsystem or pathway that their identifiers have in BiGG, VMH, KEGG or MetaCyc, so a group may be only a fragment of its pathway.

1. 2,3-Dihydroxy-3-methylbutanoate hydro-lyase (rxn00898), EC 4.2.1.9
   2,3-Dihydroxy-isovalerate -> H2O + 3-Methyl-2-oxobutanoate  (cytosol)

2. ATP:pantothenate 4'-phosphotransferase (rxn02128), EC 2.7.1.33, 2.7.1.34
   ATP + Pantetheine -> ADP + Phosphopantetheine  (cytosol)

3. ATP:pantetheine-4'-phosphate adenylyltransferase (rxn02175), EC 2.7.7.3
   ATP + Phosphopantetheine <-> PPi + Dephospho-CoA  (cytosol)

4. ATP:dephospho-CoA 3'-phosphotransferase (rxn00100), EC 2.7.1.24
   ATP + Dephospho-CoA -> ADP + CoA  (cytosol)

5. ATP:pantothenate 4'-phosphotransferase (rxn03047), EC 2.7.1.33
   ATP + N-Pantothenoylcysteine <-> ADP + (R)-4'-Phosphopantothenoyl-L-cysteine  (cytosol)

6. N-[(R)-4'-Phosphopantothenoyl]-L-cysteine carboxy-lyase (rxn02341), EC 4.1.1.36
   H+ + (R)-4'-Phosphopantothenoyl-L-cysteine -> CO2 + Phosphopantetheine  (cytosol)

7. ATP:pantothenate 4'-phosphotransferase (rxn12510), EC 2.7.1.33
   ATP + PAN -> ADP + 4-phosphopantothenate  (cytosol)

8. phosphopantothenate-cysteine ligase (rxn09177), EC 6.3.2.5
   CTP + L-Cysteine + 4-phosphopantothenate -> PPi + CMP + (R)-4'-Phosphopantothenoyl-L-cysteine  (cytosol)